Homologous recombination - Anopheles arabiensis
KEGG pathway aara03440
Organism: Anopheles arabiensis (Eukaryotes > Animals > Insects > Diptera)
The steps and any description are KEGG's general ones. This genome's genes are matched to them by orthology.
Class: Genetic Information Processing > Replication and repair

Interactions and regulation (reference wiring, genes placed by orthology)
- Key: -> activation, -| inhibition, => induced expression, =| repressed expression, --- binding, -+- dissociation, ..> indirect effect, -/- lost interaction, ... state change.
- rad50 --- mre11
- rad50 is linked to 120908679 [NBN] (relation type not given)
- 120894973 [BRCA2] --- Sem1

Genes
- mtSSB (120908803): single-stranded DNA-binding protein, mitochondrial [K03111]
- rad50 (120895412): DNA repair protein RAD50 [K10866; EC 3.6.-.-]
- mre11 (120896869): double-strand break repair protein MRE11 [K10865]
- 120908679: nibrin [K10867]
- tefu (120900113): serine/threonine-protein kinase ATM [K04728; EC 2.7.11.1]
- 120896005: LOW QUALITY PROTEIN: DNA topoisomerase 2-binding protein 1-like [K10728]
- 120897647: DNA topoisomerase 2-binding protein 1-like [K10728]
- 120894973: breast cancer type 2 susceptibility protein homolog isoform X1 [K08775]
- Sem1 (120893611): 26S proteasome complex subunit SEM1 [K10881]
- RpA-70 (120895961): replication protein A 70 kDa DNA-binding subunit [K07466]
- RPA2 (120901382): replication protein A 32 kDa subunit [K10739]
- 120900256: replication protein A 14 kDa subunit B-like [K10740]
- spn-A (120894373): DNA repair protein RAD51 homolog A [K04482]
- 120908543: DNA repair protein RAD51 homolog 3-like [K10870]
- Rad51D (120895486): DNA repair protein RAD51 homolog 4 [K10871]
- 120893241: DNA repair protein RAD51-like [K10879]
- 120898024: DNA repair protein XRCC3 [K10880]
- okr (120901850): DNA repair and recombination protein RAD54-like [K10875; EC 5.6.2.-]
- 120903342: DNA repair and recombination protein RAD54B-like [K10877; EC 5.6.2.-]
- PolD1 (120902132): DNA polymerase delta catalytic subunit [K02327; EC 2.7.7.7]
- PolD2 (120902551): DNA polymerase delta subunit 2 isoform X1 [K02328]
- PolD3 (120901523): DNA polymerase delta subunit 3 [K03504]
- Blm (120898835): Bloom syndrome protein homolog [K10901; EC 5.6.2.4]
- Top3beta (120896103): DNA topoisomerase 3-beta [K03165; EC 5.6.2.1]
- Top3alpha (120902184): DNA topoisomerase 3-alpha [K03165; EC 5.6.2.1]
- mus81 (120903119): crossover junction endonuclease MUS81 [K08991; EC 3.1.22.-]
- mms4 (120900613): crossover junction endonuclease EME1 [K10882; EC 3.1.22.-]
